Organism: Homo sapiens
Modification: phosphorylation
Evidence: text mining, prediction, high-throughput screens or automatic expansion of pathway diagrams; not curated as such by hand; the effect may be indirect

Proteins and sites reported downstream:
RB1: Ser811 [REACH; PMID 27514027]

Upstream protein: KDM6B
Protein name: Lysine-specific demethylase 6B